# Inositol phosphate metabolism - Pseudomonas izuensis
KEGG pathway piz00562
Organism: Pseudomonas izuensis (Prokaryotes > Bacteria > other Gammaproteobacteria > Pseudomonas)
Derived from the reference map by orthology, which does not show that the pathway is active here.
Class: Metabolism > Carbohydrate metabolism

Reactions
1D-myo-Inositol 3-phosphate => myo-Inositol. 1D-myo-Inositol 3-phosphate + H2O <=> myo-Inositol + Orthophosphate (R01187, EC 3.1.3.25). Catalysed by myo-inositol-1(or 4)-monophosphatase: LAB08_R09150.
Inositol 1-phosphate => myo-Inositol. Inositol 1-phosphate + H2O <=> myo-Inositol + Orthophosphate (R01185, EC 3.1.3.25). Catalysed by myo-inositol-1(or 4)-monophosphatase: LAB08_R09150.
3-Oxopropanoate => Acetyl-CoA. 3-Oxopropanoate + CoA + NAD+ <=> Acetyl-CoA + CO2 + NADH + H+ (R00705, EC 1.2.1.18, 1.2.1.27). Catalysed by malonate-semialdehyde dehydrogenase (acetylating) / methylmalonate-semialdehyde dehydrogenase: LAB08_R06400, LAB08_R06510, LAB08_R22070, LAB08_R33700, LAB08_R34110.
3-Oxopropanoate => Acetyl-CoA. 3-Oxopropanoate + CoA + NADP+ <=> Acetyl-CoA + CO2 + NADPH + H+ (R00706, EC 1.2.1.18). Catalysed by malonate-semialdehyde dehydrogenase (acetylating) / methylmalonate-semialdehyde dehydrogenase: LAB08_R06400, LAB08_R06510, LAB08_R22070, LAB08_R33700, LAB08_R34110.
Glycerone phosphate => D-Glyceraldehyde 3-phosphate. D-Glyceraldehyde 3-phosphate <=> Glycerone phosphate (R01015, EC 5.3.1.1). Catalysed by triosephosphate isomerase (TIM): LAB08_R07010.
myo-Inositol 4-phosphate => myo-Inositol. myo-Inositol 4-phosphate + H2O <=> myo-Inositol + Orthophosphate (R01186, EC 3.1.3.25). Catalysed by myo-inositol-1(or 4)-monophosphatase: LAB08_R09150.
